EMBL GEMs Moheibacter sediminis CGMCC 1 12708: Valine, leucine, and isoleucine metabolism
Organism: Moheibacter sediminis CGMCC 1 12708
7 reactions and 4 genes.
The model file names no subsystems; reactions are grouped by the subsystem or pathway that their identifiers have in BiGG, VMH, KEGG or MetaCyc, so a group may be only a fragment of its pathway.

reaction | equation | compartment | EC | gene rule | PMID
3HBCOAHL: 3-hydroxyisobutyryl-CoA hydrolase | H2O + (S)-3-Hydroxyisobutyryl-CoA => CoA + H+ + 3-Hydroxy-2-methylpropanoate | cytosol | 3.1.2.4 | - | -
ACOADH2: Acyl CoA dehydrogenase  isobutyryl CoA | O2 + 2 Isobutyryl-CoA => 2 H2O + 2 2-Methylprop-2-enoyl-CoA | cytosol | 1.3.99.2 | WP_084016821.1 or WP_084018329.1 | -
ILETA: Isoleucine transaminase | 2-Oxoglutarate + L-Isoleucine <=> (S)-3-Methyl-2-oxopentanoate + L-Glutamate | cytosol | 2.6.1.42 | WP_084017148.1 or WP_084017983.1 | -
LEUTA: Leucine transaminase | 2-Oxoglutarate + L-Leucine <=> 4-Methyl-2-oxopentanoate + L-Glutamate | cytosol | 2.6.1.67 | WP_084017148.1 or WP_084017983.1 | -
LLEUDr: L leucine dehydrogenase | H2O + L-Leucine + NAD+ <=> 4-Methyl-2-oxopentanoate + H+ + NADH + Ammonium | cytosol | 1.4.1.9 | - | -
VALTA: Valine transaminase | 2-Oxoglutarate + L-Valine <=> 3-Methyl-2-oxobutanoate + L-Glutamate | cytosol | 2.6.1.6 | WP_084017148.1 or WP_084017983.1 | -
VALDHr: Valine dehydrogenase | H2O + NAD+ + L-Valine <=> 3-Methyl-2-oxobutanoate + H+ + NADH + Ammonium | cytosol | 1.4.1.23, 1.4.1.9 | - | -